Folate polyglutamylation I

Organism: Musa acuminata
Source: Plant Reactome R-MAC-1119617; GO: tetrahydrofolylpolyglutamate biosynthetic process (GO:0046901)

Inferred computationally, by protein orthology, from the curated rice pathway; names of forms and residue numbers follow that pathway's proteins.

Part of: Cofactor biosyntheses

Steps, following the curated links (steps without a link are placed after those that make their inputs):

Step 1: Glycine hydroxymethyltransferase II
Inputs: 5,10-methylene-THF + Gly + H2O
Outputs: L-Ser + THF
Compartment: cytosol
Where:
  5,10-methylene-THF = (6R)-5,10-methylenetetrahydrofolic acid
  Gly = glycine zwitterion
  L-Ser = L-serine zwitterion
  THF = (6S)-5,6,7,8-tetrahydrofolate(2-)
Follows, from another pathway: dihydrofolate reductase (in Tetrahydrofolate biosynthesis I)

Step 2: Formate--tetrahydrofolate ligase
Inputs: THF + ATP + HCOOH
Outputs: ADP + Pi + 10-formyl-THF
Compartment: cytosol
Catalysed by: Ma10_g29530, formate-tetrahydrofolate ligase activity (EC 6.3.4.3)
Where:
  HCOOH = formate
  10-formyl-THF = 10-formyltetrahydrofolate(2-)
Follows, from another pathway: Glycine hydroxymethyltransferase (in Glycine biosynthesis I)
Leads to: step 3

Step 3: an N10-formyl-tetrahydrofolate+L-glutamate+ATP->an N10-formyl-tetrahydrofolate+ADP+phosphate
Inputs: an N10-formyl-tetrahydrofolate + L-Glu + ATP
Outputs: an N10-formyl-tetrahydrofolate + ADP + Pi
Compartment: cytosol
Catalysed by: tetrahydrofolate synthase, tetrahydrofolylpolyglutamate synthase activity (EC 6.3.2.17)
Where:
  L-Glu = L-glutamate(1-)
  tetrahydrofolate synthase = any of Homologues of folylpolyglutamate synthetase (LOC_OS10G35940.1), Ma05_g12140
  Homologues of folylpolyglutamate synthetase (LOC_OS10G35940.1) = any of Ma06_g35910, Ma09_g03530

Step 4: folylpolyglutamate synthetase
Inputs: ATP + a tetrahydrofolate polyglutamate + L-Glu
Outputs: ADP + Pi + a tetrahydrofolate polyglutamate
Compartment: cytosol
Catalysed by: tetrahydrofolate synthase, tetrahydrofolylpolyglutamate synthase activity (EC 6.3.2.17)
Follows, from another pathway: Glycine hydroxymethyltransferase (in Glycine biosynthesis I); dihydrofolate reductase (in Tetrahydrofolate biosynthesis I)

Step 5: a 5,10-methylene-tetrahydrofolate+L-glutamate+ATP->a 5,10-methylene-tetrahydrofolate+phosphate+ADP
Inputs: 5,10-methylenetetrahydrofolate(2-) + L-Glu + ATP
Outputs: 5,10-methylenetetrahydrofolate(2-) + Pi + ADP
Compartment: cytosol
Catalysed by: tetrahydrofolate synthase, tetrahydrofolylpolyglutamate synthase activity (EC 6.3.2.17)
Where:
  5,10-methylenetetrahydrofolate(2-) = (6R)-5,10-methylenetetrahydrofolate(2-)
Follows, from another pathway: Glycine hydroxymethyltransferase (in Glycine biosynthesis I)

Participating genes (4): Ma05_g12140, Ma06_g35910, Ma09_g03530, Ma10_g29530